A KEGG organism pathway
Organism: Marinomonas profundi (Prokaryotes > Bacteria > other Gammaproteobacteria > Marinomonas)
Projected from a reference pathway through KEGG orthologs, so not all of it need apply to this organism.

## Reaction sequence 1
Step 1: D-Erythrose 4-phosphate <=> 4-Phospho-D-erythronate. D-Erythrose 4-phosphate + NAD+ + H2O <=> 4-Phospho-D-erythronate + NADH + H+ (R01825, EC 1.2.1.72). Catalysed by D-erythrose 4-phosphate dehydrogenase: J8N69_07260.
Step 2: 4-Phospho-D-erythronate <=> 2-Oxo-3-hydroxy-4-phosphobutanoate. 4-Phospho-D-erythronate + NAD+ <=> 2-Oxo-3-hydroxy-4-phosphobutanoate + NADH + H+ (R04210, EC 1.1.1.290). Catalysed by erythronate-4-phosphate dehydrogenase: J8N69_15700.
Step 3: 2-Oxo-3-hydroxy-4-phosphobutanoate <=> O-Phospho-4-hydroxy-L-threonine. O-Phospho-4-hydroxy-L-threonine + 2-Oxoglutarate <=> 2-Oxo-3-hydroxy-4-phosphobutanoate + L-Glutamate (R05085, EC 2.6.1.52). Catalysed by phosphoserine aminotransferase: serC (J8N69_00585).
Step 4: O-Phospho-4-hydroxy-L-threonine => 2-Amino-3-oxo-4-phosphonooxybutyrate. O-Phospho-4-hydroxy-L-threonine + NAD+ <=> 2-Amino-3-oxo-4-phosphonooxybutyrate + NADH + H+ (R05681, EC 1.1.1.262). Catalysed by 4-hydroxythreonine-4-phosphate dehydrogenase: pdxA (J8N69_11310).
Step 5: 2-Amino-3-oxo-4-phosphonooxybutyrate => 3-Amino-2-oxopropyl phosphate. 2-Amino-3-oxo-4-phosphonooxybutyrate <=> 3-Amino-2-oxopropyl phosphate + CO2 (R07406, EC 1.1.1.262). Catalysed by 4-hydroxythreonine-4-phosphate dehydrogenase: pdxA.
Step 6: 3-Amino-2-oxopropyl phosphate => Pyridoxine phosphate. 3-Amino-2-oxopropyl phosphate + 1-Deoxy-D-xylulose 5-phosphate <=> Pyridoxine phosphate + Orthophosphate + 2 H2O (R05838, EC 2.6.99.2). Catalysed by pyridoxine 5-phosphate synthase: J8N69_00440.
Step 7: Pyridoxine phosphate => Pyridoxal phosphate. Pyridoxine phosphate + Oxygen <=> Hydrogen peroxide + Pyridoxal phosphate (R00278, EC 1.4.3.5). Catalysed by pyridoxamine 5'-phosphate oxidase: pdxH (J8N69_12645).

## Further reactions
* O-Phospho-4-hydroxy-L-threonine => 4-Hydroxy-L-threonine. O-Phospho-4-hydroxy-L-threonine + H2O <=> 4-Hydroxy-L-threonine + Orthophosphate (R05086, EC 4.2.3.1). Catalysed by threonine synthase: J8N69_04890.
* Pyridoxine <=> Pyridoxal. Pyridoxine + Oxygen <=> Pyridoxal + Hydrogen peroxide (R01711, EC 1.4.3.5). Catalysed by pyridoxamine 5'-phosphate oxidase: pdxH.
* Pyridoxamine phosphate => Pyridoxal phosphate. Pyridoxamine phosphate + H2O + Oxygen <=> Pyridoxal phosphate + Ammonia + Hydrogen peroxide (R00277, EC 1.4.3.5). Catalysed by pyridoxamine 5'-phosphate oxidase: pdxH.
* Pyridoxamine <=> Pyridoxal. Pyridoxamine + H2O + Oxygen <=> Pyridoxal + Ammonia + Hydrogen peroxide (R01710, EC 1.4.3.5). Catalysed by pyridoxamine 5'-phosphate oxidase: pdxH.

This pathway is Vitamin B6 metabolism - Marinomonas profundi.
KEGG pathway mprf00750
Class: Metabolism > Metabolism of cofactors and vitamins

## Modules complete in this genome
* Pyridoxal phosphate biosynthesis, erythrose-4P => pyridoxal-P (M00124)
